Pathway: Autoimmune thyroid disease - Mus pahari (shrew mouse)
KEGG pathway mpah05320
Organism: Mus pahari (shrew mouse) (Eukaryotes > Animals > Mammals > Rodents)
Derived from the reference map by orthology, which does not show that the pathway is active here.
Class: Human Diseases > Immune disease

The classification of autoimmune throid disease (AITD) includes Hashimoto's thyroiditis (HT) or chronic autoimmune thyroiditis and its variants, Graves' disease (GD) and autoimmune atrophic thyroiditis or primary myxedema. HT is characterized by the presence of goitre, thyroid autoantibodies against thyroid peroxidase (TPO) and thyroglobulin (Tg) in serum and varying degrees of thyroid dysfunction. During HT, self-reactive CD4+ T lymphocytes (Th) recruit B cells and CD8+ T cells (CTL) into the thyroid. Disease progression leads to the death of thyroid cells and hypothyroidism. Both autoantibodies and thyroid-specific cytotoxic T lymphocytes (CTLs) have been proposed to be responsible for autoimmune thyrocyte depletion. In GD, the TSH-R is the most important autoantigen. Antibodies directed against it mimic the effects of the hormone on thyroid cells, TSH, stimulating autonomous production of thyroxine and triiodothyronine and causing hyperthyroidism. The presence of TSH-R-blocking antibodies that bind the TSH receptor in a similar fashion to the antibodies in patients with Grave's disease but that block rather than activate the receptor explains some cases of atrophic hypothyroidism.

Interactions and regulation (reference wiring, genes placed by orthology):
Cd80/Cd86 activates Cd28.
110335433 [MHC2] group (110335433 [MHC2], 110335519 [MHC2], 110335565 [MHC2], 110335584 [MHC2], 110335630 [MHC2], 110335686 [MHC2], 110335782 [MHC2], 110335853 [MHC2], 110335947 [MHC2]) activates 110316786 [TRBV].
Faslg activates Fas.
110314674 [MHC1] group (110314674 [MHC1], 110314692 [MHC1], 110314816 [MHC1], 110314822 [MHC1], 110314930 [MHC1], 110314994 [MHC1], 110315033 [MHC1], 110315071 [MHC1], 110315143 [MHC1], 110315275 [MHC1], 110315312 [MHC1], 110315373 [MHC1], 110315457 [MHC1], 110315468 [MHC1], 110315518 [MHC1], 110335754 [MHC1], 110335755 [MHC1], 110335756 [MHC1], 110335839 [MHC1], 110335840 [MHC1], 110335841 [MHC1], 110335989 [MHC1], 110336005 [MHC1], 110336006 [MHC1], 110336017 [MHC1], 110336104 [MHC1]) activates 110316786 [TRBV].
Cd40lg activates Cd40.
Cd86 activates Cd28.

Genes:
Tpo (110324682): thyroid peroxidase [K00431; EC 1.11.1.8]
110325528: granzyme B(G,H) [K01353; EC 3.4.21.79]
110325544: granzyme C [K01353; EC 3.4.21.79]
110325862: mast cell protease 8 [K01353; EC 3.4.21.79]
Cd40 (110318846): tumor necrosis factor receptor superfamily member 5 isoform X1 [K03160]
Cd40lg (110314146): CD40 ligand [K03161]
Tshr (110324476): thyrotropin receptor isoform X1 [K04249]
Faslg (110322215): tumor necrosis factor ligand superfamily member 6 isoform X1 [K04389]
Fas (110332797): tumor necrosis factor receptor superfamily member 6 [K04390]
Tshb (110320677): thyrotropin subunit beta isoform X1 [K05251]
Cd80 (110329945): T-lymphocyte activation antigen CD80 [K05412]
Cd86 (110330066): T-lymphocyte activation antigen CD86 [K05413]
110315179: interferon alpha-4-like [K05414]
110315688: interferon alpha-2-like [K05414]
110322994: interferon alpha-11-like [K05414]
110323165: interferon alpha-5 [K05414]
110323303: interferon alpha-1-like [K05414]
110323342: interferon alpha-1-like [K05414]
110323382: interferon alpha-12-like [K05414]
110323390: interferon alpha-5 [K05414]
110323408: interferon alpha-1-like [K05414]
110323416: interferon alpha-12-like [K05414]
110323424: interferon alpha-7-like [K05414]
110323427: interferon alpha-7-like [K05414]
Il5 (110332614): interleukin-5 [K05428]
Il2 (110320556): interleukin-2 [K05429]
Il4 (110332760): interleukin-4 [K05430]
Il10 (110322547): interleukin-10 [K05443]
Cd28 (110322470): T-cell-specific surface glycoprotein CD28 [K06470]
Ctla4 (110322369): cytotoxic T-lymphocyte protein 4 isoform X1 [K06538]
110314674: MHC class I antigen [K06751]
110314692: MHC class I antigen [K06751]
110314816: MHC class I antigen [K06751]
110314822: MHC class I antigen [K06751]
110314930: MHC class I antigen [K06751]
110314994: MHC class I antigen [K06751]
110315033: MHC class I antigen [K06751]
110315071: MHC class I antigen [K06751]
110315143: MHC class I antigen [K06751]
110315275: MHC class I antigen [K06751]
110315312: MHC class I antigen [K06751]
110315373: MHC class I antigen [K06751]
110315457: MHC class I antigen [K06751]
110315468: MHC class I antigen [K06751]
110315518: MHC class I antigen [K06751]
110335754: MHC class I antigen [K06751]
110335755: MHC class I antigen [K06751]
110335756: MHC class I antigen [K06751]
110335839: MHC class I antigen [K06751]
110335840: MHC class I antigen [K06751]
110335841: MHC class I antigen [K06751]
110335989: MHC class I antigen [K06751]
110336005: MHC class I antigen [K06751]
110336006: MHC class I antigen [K06751]
110336017: MHC class I antigen [K06751]
110336104: MHC class I antigen [K06751]
110335433: MHC class II antigen [K06752]
110335519: MHC class II antigen [K06752]
110335565: MHC class II antigen [K06752]
110335584: MHC class II antigen [K06752]
110335630: MHC class II antigen [K06752]
110335686: MHC class II antigen [K06752]
110335782: MHC class II antigen [K06752]
110335853: MHC class II antigen [K06752]
110335947: MHC class II antigen [K06752]
Prf1 (110327029): perforin-1 [K07818]
Cga (110338938): glycoprotein hormones alpha chain [K08522]
110316786: uncharacterized protein LOC110316786 [K10785]
Tg (110334664): thyroglobulin [K10809]
